# Styrene degradation - Minicystis rosea
KEGG pathway mrm00643
Organism: Minicystis rosea (Prokaryotes > Bacteria > Myxococcota > Minicystis)
Derived from the reference map by orthology, which does not show that the pathway is active here.
Class: Metabolism > Xenobiotics biodegradation and metabolism

Reactions:
Homogentisate => 4-Maleylacetoacetate. Homogentisate + Oxygen <=> 4-Maleylacetoacetate (R02519, EC 1.13.11.5). Catalysed by homogentisate 1,2-dioxygenase: A7982_01352, A7982_12505.
4-Maleylacetoacetate <=> 4-Fumarylacetoacetate (R03181, EC 5.2.1.2). Catalysed by maleylacetoacetate isomerase: A7982_00830.
4-Fumarylacetoacetate => Fumarate + Acetoacetate. Acetoacetate + Fumarate <=> 4-Fumarylacetoacetate + H2O (R01364, EC 3.7.1.2). Catalysed by fumarylacetoacetate (FAA) hydrolase: A7982_12503.
Acrylamide => Acrylic acid. Acrylic acid + Ammonia <=> Acrylamide + H2O (R05551, EC 3.5.1.4). Catalysed by amidase: A7982_12871, A7982_11508.
2-Phenylacetamide => Phenylacetic acid. 2-Phenylacetamide + H2O <=> Phenylacetic acid + Ammonia (R02540, EC 3.5.1.4). Catalysed by amidase: A7982_12871, A7982_11508.
